EMBL GEMs Actinopolymorpha alba DSM 45243: Glycolysis / Gluconeogenesis
Organism: Actinopolymorpha alba DSM 45243
21 reactions and 40 genes.
The model file names no subsystems; reactions are grouped by the subsystem or pathway that their identifiers have in BiGG, VMH, KEGG or MetaCyc, so a group may be only a fragment of its pathway.

- Ethanol + Nicotinamide adenine dinucleotide phosphate ⇌ Acetaldehyde + H+ + Nicotinamide adenine dinucleotide phosphate - reduced in the cytosol. Alcohol dehydrogenase (ethanol, NADP) (EC 1.1.1.1, 1.1.1.184, 1.1.1.2), encoded by WP_020576086.1.
- D-Glycerate 2-phosphate ⇌ H2O + Phosphoenolpyruvate in the cytosol. Enolase (EC 4.2.1.11), encoded by WP_020576126.1 or WP_084678529.1.
- ADP + H+ + Phosphoenolpyruvate → ATP + Pyruvate in the cytosol. Pyruvate kinase (EC 2.7.1.40), encoded by WP_020573523.1 or WP_020577564.1.
- Coenzyme A + Nicotinamide adenine dinucleotide + Pyruvate → Acetyl-CoA + CO2 + Nicotinamide adenine dinucleotide - reduced in the cytosol. Pyruvate dehydrogenase (EC 2.3.1.12), encoded by WP_020573296.1 and WP_020577553.1 and WP_020579616.1.
- ATP + H2O + Pyruvate → AMP + 2 H+ + Phosphoenolpyruvate + Phosphate in the cytosol. Phosphoenolpyruvate synthase (EC 2.7.9.2), encoded by WP_020575337.1 or WP_020576405.1 or WP_020577433.1.
- D-Fructose 1,6-bisphosphate ⇌ Dihydroxyacetone phosphate + Glyceraldehyde 3-phosphate in the cytosol. Fructose-bisphosphate aldolase (EC 4.1.2.13), encoded by WP_020574301.1 or WP_020575244.1 or WP_020576628.1 or WP_020579590.1.
- Dihydroxyacetone phosphate ⇌ Glyceraldehyde 3-phosphate in the cytosol. Triose-phosphate isomerase (EC 5.3.1.1), encoded by WP_040422854.1.
- Glyceraldehyde 3-phosphate + Nicotinamide adenine dinucleotide + Phosphate ⇌ 3-Phospho-D-glyceroyl phosphate + H+ + Nicotinamide adenine dinucleotide - reduced in the cytosol. Glyceraldehyde-3-phosphate dehydrogenase (EC 1.2.1.59), encoded by WP_020573907.1 or WP_020579137.1.
- 3-Phospho-D-glycerate + ATP ⇌ 3-Phospho-D-glyceroyl phosphate + ADP in the cytosol. Phosphoglycerate kinase (EC 2.7.2.3), encoded by WP_020579136.1.
- D-Fructose 1,6-bisphosphate + H2O → D-Fructose 6-phosphate + Phosphate in the cytosol. Fructose-bisphosphatase (EC 3.1.3.11), encoded by WP_020576684.1 or WP_020580294.1.
- Beta D glucose 6 phosphate ⇌ D-Fructose 6-phosphate in the cytosol. Glucose 6 phosphate isomerase (EC 5.3.1.9), encoded by WP_020573175.1.
- D-Glucose 6-phosphate ⇌ D-Fructose 6-phosphate in the cytosol. Glucose-6-phosphate isomerase (EC 5.3.1.9), encoded by WP_020573175.1 or WP_020576515.1.
- Nicotinamide adenine dinucleotide + Dihydrolipolprotein → H+ + Nicotinamide adenine dinucleotide - reduced + Lipoylprotein in the cytosol. Glycine-cleavage complex (EC 1.8.1.4), encoded by WP_020578015.1 or (WP_020578026.1 and WP_020578676.1).
- ATP + D-Glucose → ADP + D-Glucose 6-phosphate + H+ in the cytosol. Hexokinase (D-glucose:ATP) (EC 2.7.1.2), encoded by WP_020573366.1 or WP_020573367.1 or WP_020577180.1.
- GTP + Oxaloacetate → CO2 + GDP + Phosphoenolpyruvate in the cytosol. PEPCK re (EC 4.1.1.32), encoded by WP_020578783.1.
- D-Glycerate 2-phosphate ⇌ 3-Phospho-D-glycerate in the cytosol. Phosphoglycerate mutase (EC 5.4.2.12), encoded by WP_020573872.1 or WP_020577397.1 or WP_020578984.1 or WP_051114043.1.
- Glycogen → Branching glycogen in the cytosol. 1,4-alpha-glucan branching enzyme (glycogen -> bglycogen) (EC 2.4.1.18), encoded by WP_020579296.1.
- Branching glycogen → Glycogen in the cytosol. Glycogen debranching enzyme (bglycogen -> glycogen) (EC 2.4.1.18), encoded by WP_020573608.1.
- Glycogen + Phosphate → D-Glucose 1-phosphate in the cytosol. Glycogen phosphorylase, encoded by WP_020579296.1 or WP_020579300.1.
- ATP + D-Glucose 1-phosphate + H+ → ADPglucose + Diphosphate in the cytosol. Glucose-1-phosphate adenylyltransferase (EC 2.7.7.27), encoded by WP_020575959.1 or WP_020580236.1.
- ADPglucose → ADP + Glycogen + H+ in the cytosol. Glycogen synthase (ADPGlc) (EC 2.4.1.21), encoded by WP_020574960.1.